Amino sugar and nucleotide sugar metabolism in Prevotella vespertina
Subsystem of 2608404.3 (emmamglass/ProbioticsAndWomensHealth), a genome-scale metabolic model of Prevotella vespertina. It holds 13 reactions and 23 genes.
The model file names no subsystems; reactions are grouped by the subsystem or pathway that their identifiers have in BiGG, VMH, KEGG or MetaCyc, so a group may be only a fragment of its pathway.
Gene identifiers with a prefix, such as pmz:HMPREF0659_A5457, appear to be sequence matches in KEGG and can belong to other species.

reaction | equation | compartment | EC | gene rule | PMID
rxn15005_c: chitobiose N-acetylglucosaminohydrolase | Chitobiose + H2O <-> 2 N-Acetyl-beta-D-glucosamine | cytosol | 3.2.1.52 | pmz:HMPREF0659_A5457 or fbe:FF125_09250 or pth:PTH_2281 or alq:C7Y71_005780 or pje:CRM71_15515 or pmz:HMPREF0659_A7194 or gdj:Gdia_1396 or stv:V470_10735 | -
rxn15161_c: N-acetyl-D-glucosamine 2-epimerase | N-Acetyl-beta-D-glucosamine <-> N-Acetyl-D-mannosamine | cytosol | 5.1.3.8 | pje:CRM71_04670 | -
rxn15267_c: N-Acetylneuraminate pyruvate-lyase (N-acetyl-D-mannosamine-forming) | 5-acetamido-3,5-dideoxy-D-glycero-beta-D-galacto-non-2-ulopyranosonate <-> Pyruvate + N-Acetyl-D-mannosamine | cytosol | 4.1.3.3 | pje:CRM71_09435 | -
rxn16543_c: Udp-N-Acetylglucosamine Hydro-Lyase (Inverting; Udp-2-Acetamido-2,6-Dideoxy-Beta-L-Arabino-Hexos-4-Ulose-Forming) | UDP-N-acetylglucosamine -> UDP-2-acetamido-2,6-dideoxy-beta-L-arabino-4-hexulose + H2O | cytosol | 4.2.1.115 | pyg:AWM70_14020 or dal:Dalk_0626 | -
rxn07474_c: rxn07474 | UDP-L-Ara4O + L-Glutamate <-> UDP-L-Ara4N + 2-Oxoglutarate | cytosol | 2.6.1.87, 2.6.1.92 | ded:DHBDCA_p2675 | -
rxn04703_c: rxn04703 | UDP-N-acetyl-D-galactosamine + H2O + 2 NAD <-> UDP-N-acetyl-D-galactosaminuronic acid + 2 NADH + 3 H+ | cytosol | 1.1.1.- | pmz:HMPREF0659_A5908 | -
rxn07476_c: Udp-4-Deoxy-4-Formamido-L-Arabinose:Undecaprenyl-Phosphate 4-Deoxy-4-Formamido-L-Arabinosyltransferase | UDP-L-Ara4FN + H+ + Undecaprenylphosphate <-> Undecaprenyl phosphate alpha-L-Ara4FN + UDP | cytosol | 2.4.2.-, 2.7.8.30 | dao:Desac_2864 or pae:PA3553 | -
rxn00297_c: UDP-N-acetyl-D-glucosamine 2-epimerase | UDP-N-acetylglucosamine <-> UDP-N-acetyl-D-mannosamine | cytosol | 5.1.3.14 | pmz:HMPREF0659_A5505 | -
rxn00461_c: Phosphoenolpyruvate:Udp-N-Acetyl-D-Glucosamine 1-Carboxyvinyl-Transferase | UDP-N-acetylglucosamine + Phosphoenolpyruvate -> UDP-N-acetylglucosamine enolpyruvate + Phosphate | cytosol | 2.5.1.7 | bgg:CFK41_07915 or pje:CRM71_01220 | -
rxn02285_c: UDP-N-acetylmuramate:NADP+ oxidoreductase | NADP + UDP-MurNAc <-> NADPH + H+ + UDP-N-acetylglucosamine enolpyruvate | cytosol | 1.1.1.158, 1.3.1.98 | pmz:HMPREF0659_A6525 | -
rxn02284_c: UDP-N-acetylmuramate:NADP+ oxidoreductase | UDP-MurNAc + NAD <-> NADH + H+ + UDP-N-acetylglucosamine enolpyruvate | cytosol | 1.1.1.158, 1.3.1.98 | pmz:HMPREF0659_A6525 | -
rxn31936_c: Atp:D-Glucosamine 6-Phosphotransferase | GLUM + ATP <-> ADP + H+ + D-Glucosamine phosphate | cytosol | 2.7.1.1, 2.7.1.8 | pfus:ADJ77_03125 | -
rxn15061_c: D-Glucosamine-6-Phosphate Aminohydrolase (Ketol Isomerizing) | D-Glucosamine phosphate + H2O <-> NH3 + 6-O-phosphonato-beta-D-fructofuranose | cytosol | 3.5.99.6 | pfus:ADJ77_07970 or pdn:HMPREF9137_1921 | -